Gut microbiome atlas model msp_1072: Streptomycin biosynthesis
Organism: unclassified Christensenellaceae-Catabacteriaceae (metagenomic species pangenome msp_1072)
6 reactions.
The model file names no subsystems; reactions are grouped by the subsystem or pathway that their identifiers have in BiGG, VMH, KEGG or MetaCyc, so a group may be only a fragment of its pathway.

1. ATP:D-glucose 6-phosphotransferase (rxn00216), EC 2.7.1.1, 2.7.1.2
   ATP + D-Glucose => ADP + D-glucose-6-phosphate  (cytosol)

2. myo-Inositol:NAD+ 2-oxidoreductase (rxn00879), EC 1.1.1.18
   NADH + H+ + 2-Inosose => NAD + L-Inositol  (cytosol)

3. 1D-myo-Inositol 3-phosphate phosphahydrolase (rxn00883), EC 3.1.3.25
   H2O + Inositol 3-phosphate => Phosphate + H+ + L-Inositol  (cytosol)

4. dTTP:alpha-D-glucose-1-phosphate thymidylyltransferase (rxn01675), EC 2.7.7.24, 2.7.7.33
   Glucose-1-phosphate + TTP <=> PPi + dTDPglucose  (cytosol)

5. dTDPglucose 4,6-hydro-lyase (rxn01997), EC 4.2.1.46
   dTDPglucose => H2O + dTDP-4-oxo-6-deoxy-D-glucose  (cytosol)

6. dTDP-6-deoxy-L-mannose:NADP+ 4-oxidoreductase (rxn02003), EC 1.1.1.133
   NADPH + H+ + dTDP-4-oxo-L-rhamnose => NADP + dTDP-rhamnose  (cytosol)